Multi-process regulation > circadian clock system > evening element regulation > Evening Complex (EC) > component ELF3
Asparagus officinalis, MapMan bin assignment (PLAZA 5.0)

Identifier: 27.1.6.3.2
Parent bin: Multi-process regulation > circadian clock system > evening element regulation > Evening Complex (EC)

Genes assigned to this bin (2):
- evm.TU.AsparagusV1_01.2112.V1.1
- evm.TU.AsparagusV1_05.2084.V1.1
